SapurV1A.0311s0050 targets
Salix purpurea, PlantRegMap

Method: promoter scan with the factor's binding motif, no further support

Genes with the motif in their promoter (455):
SapurV1A.0001s2460, SapurV1A.0001s2950, SapurV1A.0002s0870, SapurV1A.0002s1000, SapurV1A.0002s1210, SapurV1A.0003s0010, SapurV1A.0003s0430, SapurV1A.0005s0380, SapurV1A.0005s0640, SapurV1A.0006s0680, SapurV1A.0009s0440, SapurV1A.0012s0660, SapurV1A.0012s0990, SapurV1A.0012s1050, SapurV1A.0014s0700, SapurV1A.0014s0740, SapurV1A.0014s1020, SapurV1A.0014s1150, SapurV1A.0016s0310, SapurV1A.0016s1220, SapurV1A.0017s0220, SapurV1A.0017s1100, SapurV1A.0017s1130, SapurV1A.0018s0200, SapurV1A.0019s0250,
SapurV1A.0019s0320, SapurV1A.0019s0350, SapurV1A.0019s0780, SapurV1A.0020s0480, SapurV1A.0020s0560, SapurV1A.0020s0650, SapurV1A.0021s0610, SapurV1A.0021s0830, SapurV1A.0022s0080, SapurV1A.0022s0310, SapurV1A.0023s0150, SapurV1A.0028s0480, SapurV1A.0032s0010, SapurV1A.0032s0100, SapurV1A.0032s0240, SapurV1A.0034s0830, SapurV1A.0035s0850, SapurV1A.0036s0020, SapurV1A.0036s0100, SapurV1A.0036s0110, SapurV1A.0036s0130, SapurV1A.0037s0200, SapurV1A.0038s0030, SapurV1A.0042s0020, SapurV1A.0043s0400,
SapurV1A.0043s0410, SapurV1A.0043s0740, SapurV1A.0044s0330, SapurV1A.0045s0110, SapurV1A.0045s0120, SapurV1A.0045s0480, SapurV1A.0045s0540, SapurV1A.0046s0380, SapurV1A.0046s0390, SapurV1A.0052s0090, SapurV1A.0053s0560, SapurV1A.0055s0230, SapurV1A.0055s0420, SapurV1A.0056s0180, SapurV1A.0057s0200, SapurV1A.0058s0090, SapurV1A.0058s0160, SapurV1A.0058s0460, SapurV1A.0058s0720, SapurV1A.0058s0730, SapurV1A.0063s0410, SapurV1A.0064s0380, SapurV1A.0066s0140, SapurV1A.0070s0890, SapurV1A.0072s0370,
SapurV1A.0077s0200, SapurV1A.0077s0310, SapurV1A.0077s0460, SapurV1A.0079s0360, SapurV1A.0080s0110, SapurV1A.0081s0470, SapurV1A.0081s0480, SapurV1A.0083s0120, SapurV1A.0083s0260, SapurV1A.0083s0340, SapurV1A.0084s0390, SapurV1A.0085s0540, SapurV1A.0087s0200, SapurV1A.0088s0060, SapurV1A.0089s0400, SapurV1A.0092s0210, SapurV1A.0094s0090, SapurV1A.0094s0140, SapurV1A.0095s0430, SapurV1A.0096s0130, SapurV1A.0097s0110, SapurV1A.0098s0510, SapurV1A.0099s0290, SapurV1A.0100s0150, SapurV1A.0101s0440,
SapurV1A.0104s0080, SapurV1A.0108s0030, SapurV1A.0108s0170, SapurV1A.0108s0220, SapurV1A.0111s0100, SapurV1A.0112s0150, SapurV1A.0115s0160, SapurV1A.0115s0380, SapurV1A.0118s0360, SapurV1A.0122s0450, SapurV1A.0125s0160, SapurV1A.0128s0150, SapurV1A.0128s0250, SapurV1A.0128s0490, SapurV1A.0130s0460, SapurV1A.0135s0100, SapurV1A.0135s0400, SapurV1A.0141s0030, SapurV1A.0144s0180, SapurV1A.0144s0330, SapurV1A.0145s0050, SapurV1A.0145s0220, SapurV1A.0145s0300, SapurV1A.0149s0520, SapurV1A.0152s0180,
SapurV1A.0152s0230, SapurV1A.0153s0030, SapurV1A.0154s0210, SapurV1A.0158s0510, SapurV1A.0167s0220, SapurV1A.0171s0160, SapurV1A.0174s0080, SapurV1A.0174s0090, SapurV1A.0174s0300, SapurV1A.0175s0170, SapurV1A.0175s0190, SapurV1A.0176s0050, SapurV1A.0177s0330, SapurV1A.0177s0340, SapurV1A.0182s0170, SapurV1A.0185s0070, SapurV1A.0185s0130, SapurV1A.0188s0440, SapurV1A.0190s0280, SapurV1A.0196s0290, SapurV1A.0197s0140, SapurV1A.0202s0250, SapurV1A.0202s0320, SapurV1A.0206s0280, SapurV1A.0210s0150,
SapurV1A.0213s0310, SapurV1A.0215s0350, SapurV1A.0215s0400, SapurV1A.0217s0070, SapurV1A.0218s0340, SapurV1A.0228s0250, SapurV1A.0230s0030, SapurV1A.0231s0090, SapurV1A.0231s0230, SapurV1A.0233s0330, SapurV1A.0235s0280, SapurV1A.0236s0310, SapurV1A.0237s0250, SapurV1A.0239s0250, SapurV1A.0248s0290, SapurV1A.0248s0330, SapurV1A.0251s0170, SapurV1A.0253s0360, SapurV1A.0256s0030, SapurV1A.0264s0470, SapurV1A.0266s0050, SapurV1A.0267s0300, SapurV1A.0273s0220, SapurV1A.0279s0360, SapurV1A.0281s0290,
SapurV1A.0289s0280, SapurV1A.0291s0100, SapurV1A.0291s0210, SapurV1A.0304s0140, SapurV1A.0307s0170, SapurV1A.0309s0100, SapurV1A.0316s0040, SapurV1A.0316s0180, SapurV1A.0322s0230, SapurV1A.0329s0060, SapurV1A.0330s0070, SapurV1A.0344s0190, SapurV1A.0345s0280, SapurV1A.0348s0280, SapurV1A.0350s0030, SapurV1A.0350s0150, SapurV1A.0361s0220, SapurV1A.0361s0280, SapurV1A.0365s0110, SapurV1A.0372s0100, SapurV1A.0377s0050, SapurV1A.0384s0270, SapurV1A.0385s0110, SapurV1A.0394s0150, SapurV1A.0397s0090,
SapurV1A.0400s0010, SapurV1A.0403s0020, SapurV1A.0406s0170, SapurV1A.0410s0190, SapurV1A.0411s0230, SapurV1A.0412s0230, SapurV1A.0413s0130, SapurV1A.0416s0050, SapurV1A.0418s0310, SapurV1A.0426s0030, SapurV1A.0429s0110, SapurV1A.0429s0290, SapurV1A.0430s0150, SapurV1A.0433s0060, SapurV1A.0433s0180, SapurV1A.0444s0100, SapurV1A.0450s0100, SapurV1A.0453s0090, SapurV1A.0465s0040, SapurV1A.0465s0090, SapurV1A.0468s0030, SapurV1A.0468s0150, SapurV1A.0476s0200, SapurV1A.0481s0030, SapurV1A.0484s0050,
SapurV1A.0487s0290, SapurV1A.0488s0110, SapurV1A.0489s0090, SapurV1A.0493s0080, SapurV1A.0498s0130, SapurV1A.0500s0120, SapurV1A.0504s0250, SapurV1A.0507s0010, SapurV1A.0507s0240, SapurV1A.0508s0080, SapurV1A.0508s0220, SapurV1A.0510s0170, SapurV1A.0514s0290, SapurV1A.0514s0300, SapurV1A.0521s0130, SapurV1A.0524s0190, SapurV1A.0529s0070, SapurV1A.0533s0240, SapurV1A.0533s0330, SapurV1A.0537s0050, SapurV1A.0555s0120, SapurV1A.0559s0360, SapurV1A.0561s0020, SapurV1A.0571s0100, SapurV1A.0587s0020,
SapurV1A.0587s0130, SapurV1A.0588s0150, SapurV1A.0592s0100, SapurV1A.0604s0160, SapurV1A.0608s0180, SapurV1A.0611s0120, SapurV1A.0616s0070, SapurV1A.0627s0020, SapurV1A.0629s0130, SapurV1A.0631s0010, SapurV1A.0632s0170, SapurV1A.0636s0140, SapurV1A.0645s0030, SapurV1A.0645s0120, SapurV1A.0648s0150, SapurV1A.0650s0050, SapurV1A.0658s0010, SapurV1A.0658s0030, SapurV1A.0658s0050, SapurV1A.0661s0050, SapurV1A.0661s0130, SapurV1A.0662s0070, SapurV1A.0667s0200, SapurV1A.0672s0100, SapurV1A.0676s0020,
SapurV1A.0678s0050, SapurV1A.0684s0150, SapurV1A.0685s0230, SapurV1A.0691s0020, SapurV1A.0691s0100, SapurV1A.0692s0030, SapurV1A.0694s0030, SapurV1A.0697s0080, SapurV1A.0701s0120, SapurV1A.0706s0210, SapurV1A.0708s0110, SapurV1A.0719s0030, SapurV1A.0721s0050, SapurV1A.0728s0020, SapurV1A.0728s0060, SapurV1A.0728s0070, SapurV1A.0729s0010, SapurV1A.0729s0200, SapurV1A.0748s0020, SapurV1A.0761s0170, SapurV1A.0765s0030, SapurV1A.0765s0070, SapurV1A.0775s0010, SapurV1A.0775s0100, SapurV1A.0777s0110,
SapurV1A.0777s0160, SapurV1A.0782s0100, SapurV1A.0792s0030, SapurV1A.0803s0120, SapurV1A.0814s0160, SapurV1A.0816s0070, SapurV1A.0824s0090, SapurV1A.0842s0040, SapurV1A.0843s0180, SapurV1A.0847s0030, SapurV1A.0858s0030, SapurV1A.0858s0080, SapurV1A.0865s0020, SapurV1A.0870s0170, SapurV1A.0888s0110, SapurV1A.0900s0050, SapurV1A.0923s0010, SapurV1A.0923s0020, SapurV1A.0925s0140, SapurV1A.0930s0140, SapurV1A.0939s0090, SapurV1A.0949s0040, SapurV1A.0958s0180, SapurV1A.0961s0010, SapurV1A.0964s0010,
SapurV1A.0989s0040, SapurV1A.0993s0090, SapurV1A.1030s0090, SapurV1A.1038s0020, SapurV1A.1038s0130, SapurV1A.1041s0040, SapurV1A.1051s0030, SapurV1A.1055s0080, SapurV1A.1067s0040, SapurV1A.1108s0070, SapurV1A.1118s0120, SapurV1A.1134s0120, SapurV1A.1142s0100, SapurV1A.1155s0020, SapurV1A.1164s0090, SapurV1A.1167s0050, SapurV1A.1171s0020, SapurV1A.1181s0020, SapurV1A.1184s0040, SapurV1A.1197s0170, SapurV1A.1202s0040, SapurV1A.1221s0080, SapurV1A.1225s0080, SapurV1A.1253s0080, SapurV1A.1258s0020,
SapurV1A.1258s0120, SapurV1A.1283s0010, SapurV1A.1288s0030, SapurV1A.1300s0090, SapurV1A.1302s0010, SapurV1A.1302s0020, SapurV1A.1313s0050, SapurV1A.1327s0010, SapurV1A.1342s0120, SapurV1A.1349s0040, SapurV1A.1349s0110, SapurV1A.1353s0060, SapurV1A.1366s0080, SapurV1A.1377s0080, SapurV1A.1380s0020, SapurV1A.1380s0040, SapurV1A.1428s0010, SapurV1A.1438s0100, SapurV1A.1440s0050, SapurV1A.1450s0070, SapurV1A.1454s0020, SapurV1A.1458s0020, SapurV1A.1473s0010, SapurV1A.1496s0050, SapurV1A.1496s0090,
SapurV1A.1508s0020, SapurV1A.1514s0040, SapurV1A.1522s0020, SapurV1A.1522s0030, SapurV1A.1530s0010, SapurV1A.1531s0050, SapurV1A.1544s0030, SapurV1A.1555s0020, SapurV1A.1581s0060, SapurV1A.1584s0040, SapurV1A.1605s0030, SapurV1A.1625s0010, SapurV1A.1700s0020, SapurV1A.1723s0110, SapurV1A.1744s0060, SapurV1A.1775s0010, SapurV1A.1804s0020, SapurV1A.1810s0020, SapurV1A.1820s0020, SapurV1A.1854s0030, SapurV1A.1901s0020, SapurV1A.1906s0020, SapurV1A.1910s0020, SapurV1A.1916s0040, SapurV1A.1934s0030,
SapurV1A.1968s0020, SapurV1A.1968s0030, SapurV1A.2044s0010, SapurV1A.2044s0030, SapurV1A.2150s0040, SapurV1A.2155s0010, SapurV1A.2196s0010, SapurV1A.2244s0020, SapurV1A.2273s0030, SapurV1A.2302s0020, SapurV1A.2314s0010, SapurV1A.2349s0040, SapurV1A.2368s0060, SapurV1A.2371s0010, SapurV1A.2388s0010, SapurV1A.2400s0010, SapurV1A.2445s0010, SapurV1A.2541s0030, SapurV1A.2542s0010, SapurV1A.2544s0010, SapurV1A.2549s0020, SapurV1A.2605s0020, SapurV1A.2632s0010, SapurV1A.2641s0020, SapurV1A.2644s0010,
SapurV1A.2651s0010, SapurV1A.2738s0010, SapurV1A.2749s0010, SapurV1A.2771s0010, SapurV1A.2988s0010, SapurV1A.3081s0010, SapurV1A.3398s0010, SapurV1A.3409s0010, SapurV1A.3440s0020, SapurV1A.3542s0020, SapurV1A.3677s0020, SapurV1A.3691s0010, SapurV1A.3828s0010, SapurV1A.3907s0020, SapurV1A.3968s0020, SapurV1A.4052s0010, SapurV1A.4195s0010, SapurV1A.4208s0010, SapurV1A.4236s0010, SapurV1A.4247s0010, SapurV1A.4351s0010, SapurV1A.4442s0010, SapurV1A.4443s0010, SapurV1A.4654s0010, SapurV1A.5150s0010,
SapurV1A.5352s0010, SapurV1A.6230s0020, SapurV1A.6511s0010, SapurV1A.6745s0010, SapurV1A.8665s0010
